1-deoxy-D-xylulose 5-phosphate biosynthesis in Streptosporangium roseum DSM 43021

Class: Metabolic intermediate biosynthesis. Proteins placed by automatic annotation (unreviewed entries).

Sub-pathway: 1-deoxy-D-xylulose 5-phosphate from D-glyceraldehyde 3-phosphate and pyruvate
Step 1 of 1: 1-deoxy-D-xylulose-5-phosphate synthase (EC 2.2.1.7). Genes: dxs (Sros_3712, D2ASA8), dxs (Sros_6734, D2B5D8)
  D-glyceraldehyde 3-phosphate + pyruvate + H(+) = 1-deoxy-D-xylulose 5-phosphate + CO2 [RHEA:12605]
